Glycine, serine, alanine, and threonine metabolism in Eggerthella lenta AB12n2
Subsystem of AGORA2 Eggerthella lenta AB12n2, a genome-scale metabolic model of Eggerthella lenta AB12n2, version 2.01. It holds 14 reactions and 40 genes.

reaction | equation | compartment | EC | gene rule | PMID
O3-Acetyl-L-serine acetate-lyase (adding 3,4-dihydroxypyridin-1-yl) | 3,4-Dihydroxypyridine + O-Acetyl-L-serine <=> 3-(3,4-Dihydroxypyridin-1-yl)-L-alanine + Acetate + 2 H+ | cytosol | - | Eggerthella_lenta_AB12n2.CDS.2414_CDS or Eggerthella_lenta_AB12n2.CDS.2683_CDS or Eggerthella_lenta_AB12n2.CDS.2868 or Eggerthella_lenta_AB12n2.CDS.2683 or Eggerthella_lenta_AB12n2.CDS.2868_CDS or Eggerthella_lenta_AB12n2.CDS.2413_CDS or Eggerthella_lenta_AB12n2.CDS.2414 or Eggerthella_lenta_AB12n2.CDS.2413 | -
aspartate kinase, irreversible | L-aspartate + ATP => 4-Phospho-L-aspartate + ADP | cytosol | - | (Eggerthella_lenta_AB12n2.CDS.2190_CDS or Eggerthella_lenta_AB12n2.CDS.2190) or (Eggerthella_lenta_AB12n2.CDS.222_CDS or Eggerthella_lenta_AB12n2.CDS.222) | -
aspartate-semialdehyde dehydrogenase | L-Aspartate 4-semialdehyde + NADP+ + phosphate <=> 4-Phospho-L-aspartate + H+ + NADPH | cytosol | 1.2.1.11 | (Eggerthella_lenta_AB12n2.CDS.2192 or Eggerthella_lenta_AB12n2.CDS.2192_CDS) or (Eggerthella_lenta_AB12n2.CDS.2192 or Eggerthella_lenta_AB12n2.CDS.2192_CDS) | -
choline dehydrogenase | Choline + NAD+ => betaine aldehyde + H+ + NADH | cytosol | 1.1.1.-, 1.1.1.1 | Eggerthella_lenta_AB12n2.CDS.88 or Eggerthella_lenta_AB12n2.CDS.88_CDS | -
glycine cleavage complex | S-Aminomethyldihydrolipoylprotein + 5,6,7,8-Tetrahydrofolate => Dihydrolipolprotein + 5,10-Methylenetetrahydrofolate + Ammonium | cytosol | 2.1.2.10 | Eggerthella_lenta_AB12n2.CDS.960_CDS or Eggerthella_lenta_AB12n2.CDS.960 | -
Glycine Hydroxymethyltransferase, Reversible | L-serine + 5,6,7,8-Tetrahydrofolate <=> Glycine + H2O + 5,10-Methylenetetrahydrofolate | cytosol | 2.1.2.1 | Eggerthella_lenta_AB12n2.CDS.543 or Eggerthella_lenta_AB12n2.CDS.543_CDS | -
Threonine Aldolase | L-threonine <=> Acetaldehyde + Glycine | cytosol | 4.1.2.5 | Eggerthella_lenta_AB12n2.CDS.2472_CDS or Eggerthella_lenta_AB12n2.CDS.2472 | -
homoserine dehydrogenase (NADH) | L-homoserine + NAD+ <=> L-Aspartate 4-semialdehyde + H+ + NADH | cytosol | 1.1.1.3 | (Eggerthella_lenta_AB12n2.CDS.2283_CDS or Eggerthella_lenta_AB12n2.CDS.2283) or (Eggerthella_lenta_AB12n2.CDS.2283 or Eggerthella_lenta_AB12n2.CDS.2283_CDS) | -
homoserine dehydrogenase (NADPH) | L-homoserine + NADP+ <=> L-Aspartate 4-semialdehyde + H+ + NADPH | cytosol | 1.1.1.3 | (Eggerthella_lenta_AB12n2.CDS.2283_CDS or Eggerthella_lenta_AB12n2.CDS.2283) or (Eggerthella_lenta_AB12n2.CDS.2283_CDS or Eggerthella_lenta_AB12n2.CDS.2283) | -
homoserine kinase | ATP + L-homoserine => ADP + H+ + O-phosphonato-L-homoserine(2-) | cytosol | 2.7.1.39 | Eggerthella_lenta_AB12n2.CDS.1920 or Eggerthella_lenta_AB12n2.CDS.1920_CDS | -
Threonine Synthase | H2O + O-phosphonato-L-homoserine(2-) => phosphate + L-threonine | cytosol | 4.2.3.1 | Eggerthella_lenta_AB12n2.CDS.3174 or Eggerthella_lenta_AB12n2.CDS.3174_CDS | -
3-Phospho-D-glycerateNAD+ 2-oxidoreductase | 3-Phospho-D-glycerate + NAD+ <=> 3-phosphonatooxypyruvate(3-) + H+ + NADH | cytosol | 1.1.1.95 | Eggerthella_lenta_AB12n2.CDS.3010 or Eggerthella_lenta_AB12n2.CDS.3010_CDS or Eggerthella_lenta_AB12n2.CDS.472 or Eggerthella_lenta_AB12n2.CDS.472_CDS or Eggerthella_lenta_AB12n2.CDS.566_CDS or Eggerthella_lenta_AB12n2.CDS.566 or Eggerthella_lenta_AB12n2.CDS.2186 or Eggerthella_lenta_AB12n2.CDS.2186_CDS | -
Phosphoserine Transaminase | 3-phosphonatooxypyruvate(3-) + L-glutamate => 2-Oxoglutarate + O-Phospho-L-serine | cytosol | 2.6.1.52 | Eggerthella_lenta_AB12n2.CDS.1793_CDS or Eggerthella_lenta_AB12n2.CDS.1793 | -
Phosphoserine Phosphatase (L-Serine) | H2O + O-Phospho-L-serine => phosphate + L-serine | cytosol | 3.1.3.3 | Eggerthella_lenta_AB12n2.CDS.1453_CDS or Eggerthella_lenta_AB12n2.CDS.1920_CDS or Eggerthella_lenta_AB12n2.CDS.1920 or Eggerthella_lenta_AB12n2.CDS.1453 | -